Pathway: Bacterial secretion system - Aeromonas simiae
KEGG pathway asim03070
Organism: Aeromonas simiae (Prokaryotes > Bacteria > other Gammaproteobacteria > Aeromonas)
Genes are placed on KEGG's reference pathway by orthology. The organism may not use every step.
Class: Environmental Information Processing > Membrane transport

Genes:
- FE240_03860: TolC family protein [K12340]
- tolC (FE240_13615): outer membrane channel protein TolC [K12340]
- gspD (FE240_00470): type II secretion system protein GspD [K02453]
- gspC (FE240_00465): type II secretion system protein GspC [K02452]
- gspF (FE240_00480): type II secretion system protein GspF [K02455]
- gspG (FE240_00485): type II secretion system protein GspG [K02456]
- gspH (FE240_00490): type II secretion system protein GspH [K02457]
- gspI (FE240_00495): type II secretion system protein GspI [K02458]
- gspJ (FE240_00500): type II secretion system protein GspJ [K02459]
- FE240_00505: general secretion pathway protein GspK [K02460]
- gspL (FE240_00510): type II secretion system protein GspL [K02461]
- FE240_00515: type II secretion system protein M [K02462]
- gspE (FE240_00475): type II secretion system protein GspE [K02454; EC 7.4.2.8]
- secD (FE240_07010): protein translocase subunit SecD [K03072]
- secD (FE240_12535): protein translocase subunit SecD [K03072]
- secF (FE240_07015): protein translocase subunit SecF [K03074]
- secF (FE240_12530): protein translocase subunit SecF [K03074]
- secE (FE240_18595): preprotein translocase subunit SecE [K03073]
- secG (FE240_02895): preprotein translocase subunit SecG [K03075]
- secY (FE240_17085): preprotein translocase subunit SecY [K03076]
- yajC (FE240_12540): preprotein translocase subunit YajC [K03210]
- yidC (FE240_17685): membrane protein insertase YidC [K03217]
- secA (FE240_14185): preprotein translocase subunit SecA [K03070; EC 7.4.2.8]
- ftsY (FE240_16960): signal recognition particle-docking protein FtsY [K03110]
- secB (FE240_00615): protein-export chaperone SecB [K03071]
- FE240_16050: signal recognition particle protein [K03106; EC 3.6.5.4]
- tatA (FE240_17000): twin-arginine translocase TatA/TatE family subunit [K03116]
- tatA (FE240_18740): twin-arginine translocase subunit TatA [K03116]
- tatB (FE240_18745): Sec-independent protein translocase subunit TatB [K03117]
- tatC (FE240_18750): twin-arginine translocase subunit TatC [K03118]
- FE240_09695: type VI secretion system tip protein VgrG [K11904]
- FE240_09700: Hcp family type VI secretion system effector [K11903]
